Organism: Drosophila melanogaster
EC: 6.2.1.1

## Reactions catalysed
Propionyl-CoA + Adenosine monophosphate + Pyrophosphate <=> Propinol adenylate + Adenosine triphosphate + Pantetheine
Propinol adenylate <=> Propionic acid + Adenosine monophosphate

## Function
Activates acetate so that it can be used for lipid synthesis or for energy generation.

Enzyme or complex: Acetyl-coenzyme A synthetase 2-like, mitochondrial (Acetyl-coenzyme A synthetase, AcCoAS, UniProt Q9VP60)